Organism: Chenopodium quinoa
Source: MapMan bin assignment (MapMan store resource 546)

Genes assigned to this bin (4):
aur62013651-ra, aur62016117-ra, aur62041384-ra, aur62004194-ra

MapMan bin: Carbohydrate metabolism > oxidative pentose phosphate pathway > non-oxidative phase > transketolase
Identifier: 3.9.2.3
Parent bin: Carbohydrate metabolism > oxidative pentose phosphate pathway > non-oxidative phase
